Organism: Daucus carota
Source: MapMan bin assignment (PLAZA 5.0)

Genes assigned to this bin (1):
- DCAR_020506

MapMan bin: Protein translocation > nucleus > nucleocytoplasmic transport > nuclear pore complex (NPC) > linker subcomplex > scaffold nucleoporin (NUP93)
Identifier: 23.5.1.1.3.1
Parent bin: Protein translocation > nucleus > nucleocytoplasmic transport > nuclear pore complex (NPC) > linker subcomplex
